Pathway: O-Antigen repeat unit biosynthesis - Proteus mirabilis BB2000
KEGG pathway pmib00542
Organism: Proteus mirabilis BB2000 (Prokaryotes > Bacteria > Enterobacteria > Proteus)
Genes are placed on KEGG's reference pathway by orthology. The organism may not use every step.
Class: Metabolism > Glycan biosynthesis and metabolism

O-antigen is a repetitive glycan polymer synthesized as the most variable part in the lipopolysaccharide (LPS) biosynthesis (map00541). Structural diversity of O-antigen repeat units results from genetic diversity as summarized here for completely sequenced Escherichia coli genomes, many of which are for pathogenic strains.

Genes:
wecA (BB2000_3347): undecaprenyl-phosphate alpha-N-acetylglucosaminyl 1-phosphate transferase [K02851; EC 2.7.8.33, 2.7.8.35]
